UMP biosynthesis via de novo pathway in Kibdelosporangium phytohabitans

Class: Pyrimidine metabolism. Proteins placed by automatic annotation (unreviewed entries).

Sub-pathway: (S)-dihydroorotate from bicarbonate
Step 1 of 3: carbamoyl-phosphate synthase (glutamine-hydrolyzing) (EC 6.3.5.5); glutaminase (EC 3.5.1.2). Genes: carA (AOZ06_36695, A0A0N9I238)
  hydrogencarbonate + L-glutamine + 2 ATP + H2O = carbamoyl phosphate + L-glutamate + 2 ADP + phosphate + 2 H(+) [RHEA:18633]
  L-glutamine + H2O = L-glutamate + NH4(+) [RHEA:15889]
Step 1 of 3: carbamoyl-phosphate synthase (glutamine-hydrolyzing) (EC 6.3.5.5); carbamoyl-phosphate synthase (ammonia) (EC 6.3.4.16). Genes: carB (AOZ06_36690, A0A0N9IAS0)
  hydrogencarbonate + L-glutamine + 2 ATP + H2O = carbamoyl phosphate + L-glutamate + 2 ADP + phosphate + 2 H(+) [RHEA:18633]
  hydrogencarbonate + NH4(+) + 2 ATP = carbamoyl phosphate + 2 ADP + phosphate + 2 H(+) [RHEA:18029]
Step 2 of 3: aspartate carbamoyltransferase (EC 2.1.3.2). Genes: pyrB (AOZ06_36710, A0A0N9I0K2)
  carbamoyl phosphate + L-aspartate = N-carbamoyl-L-aspartate + phosphate + H(+) [RHEA:20013]
Step 3 of 3: dihydroorotase (EC 3.5.2.3). Genes: pyrC (AOZ06_36705, A0A0N9I7C4)
  (S)-dihydroorotate + H2O = N-carbamoyl-L-aspartate + H(+) [RHEA:24296]

Sub-pathway: orotate from (S)-dihydroorotate (quinone route)
Step 1 of 1: dihydroorotate dehydrogenase (quinone) (EC 1.3.5.2). Genes: pyrD (AOZ06_43830, A0A0N9IK48)
  (S)-dihydroorotate + a quinone = orotate + a quinol [RHEA:30187]

Sub-pathway: UMP from orotate
Step 1 of 2: orotate phosphoribosyltransferase (EC 2.4.2.10). Genes: pyrE (AOZ06_52075, A0A0N9IH44)
  orotidine 5'-phosphate + diphosphate = orotate + 5-phospho-alpha-D-ribose 1-diphosphate [RHEA:10380]
Step 2 of 2: orotidine-5'-phosphate decarboxylase (EC 4.1.1.23). Genes: pyrF (AOZ06_36685, A0A0N9I9M8)
  orotidine 5'-phosphate + H(+) = UMP + CO2 [RHEA:11596]
